One subsystem of ecYeastGEM_batch (ecModels, model), a genome-scale metabolic model of Saccharomyces cerevisiae S288C: 8 reactions and 4 genes.

1. 4-hydroxy-L-threonine synthase (No1)
   4-(phosphonooxy)-L-threonine + H2O + 7.9365e-05 prot_P16120 => 4-hydroxy-L-threonine + phosphate  (cytoplasm)
   Genes: THR4

2. phosphoserine transaminase (No1)
   3-phospho-hydroxypyruvate + L-glutamate + 0.00011156 prot_P33330 => 2-oxoglutarate + 3-phospho-serine  (cytoplasm)
   Genes: SER1

3. pyridoxamine 5'-phosphate oxidase (No1)
   H2O + oxygen + pyridoxamine 5'-phosphate + 0.0026969 prot_P38075 => ammonium + hydrogen peroxide + pyridoxal 5'-phosphate  (cytoplasm)
   Genes: PDX3

4. pyridoxine oxidase (No1)
   oxygen + pyridoxine + 0.00039683 prot_P38075 => hydrogen peroxide + pyridoxal  (cytoplasm)
   Genes: PDX3

5. pyridoxal oxidase (No1)
   ammonium + 2 H2O + 0.5 oxygen + pyridoxal + 0.00039683 prot_P38075 => 2 hydrogen peroxide + pyridoxamine  (cytoplasm)
   Genes: PDX3

6. threonine synthase (No1)
   H2O + O-phospho-L-homoserine + 6.8083e-08 prot_P16120 => L-threonine + phosphate  (cytoplasm)
   Genes: THR4

7. pyridoxine kinase (No1)
   ATP + pyridoxine + 2.2769e-06 prot_P39988 => ADP + H+ + pyridoxine 5'-phosphate  (cytoplasm)
   Genes: BUD16

8. pyridoxine 5'-phosphate oxidase (No1)
   oxygen + pyridoxine 5'-phosphate + 0.00039683 prot_P38075 => hydrogen peroxide + pyridoxal 5'-phosphate  (cytoplasm)
   Genes: PDX3

Genes: THR4, SER1, PDX3, BUD16

Subsystem: Vitamin B6 metabolism